A KEGG organism pathway
Organism: Flavobacterium keumense (Prokaryotes > Bacteria > Bacteroidota > Flavobacterium)
Derived from the reference map by orthology, which does not show that the pathway is active here.
Only part of this genome's gene assignments is listed here.

Reactions
- UDP-N-acetyl-alpha-D-glucosamine => UDP-N-acetyl-3-(1-carboxyvinyl)-D-glucosamine. Phosphoenolpyruvate + UDP-N-acetyl-alpha-D-glucosamine <=> UDP-N-acetyl-3-(1-carboxyvinyl)-D-glucosamine + Orthophosphate (R00660, EC 2.5.1.7). Catalysed by UDP-N-acetylglucosamine 1-carboxyvinyltransferase: murA (MG292_10670).
- UDP-N-acetyl-3-(1-carboxyvinyl)-D-glucosamine => UDP-N-acetylmuramate. UDP-N-acetylmuramate + NAD+ <=> UDP-N-acetyl-3-(1-carboxyvinyl)-D-glucosamine + NADH + H+ (R03191, EC 1.3.1.98). Catalysed by UDP-N-acetylmuramate dehydrogenase: murB (MG292_10975).
- UDP-N-acetylmuramate => UDP-N-acetylmuramoyl-L-alanine. ATP + UDP-N-acetylmuramate + L-Alanine <=> ADP + Orthophosphate + UDP-N-acetylmuramoyl-L-alanine (R03193, EC 6.3.2.8). Catalysed by UDP-N-acetylmuramate--alanine ligase: murC (MG292_00865).
- UDP-N-acetylmuramoyl-L-alanine => UDP-N-acetylmuramoyl-L-alanyl-D-glutamate. ATP + UDP-N-acetylmuramoyl-L-alanine + D-Glutamate <=> ADP + Orthophosphate + UDP-N-acetylmuramoyl-L-alanyl-D-glutamate (R02783, EC 6.3.2.9). Catalysed by UDP-N-acetylmuramoylalanine--D-glutamate ligase: murD (MG292_00880).
- UDP-N-acetylmuramoyl-L-alanyl-gamma-D-glutamyl-L-lysine + D-Alanyl-D-alanine => UDPMurNAc(oyl-L-Ala-D-gamma-Glu-L-Lys-D-Ala-D-Ala). ATP + UDP-N-acetylmuramoyl-L-alanyl-gamma-D-glutamyl-L-lysine + D-Alanyl-D-alanine <=> ADP + Orthophosphate + UDPMurNAc(oyl-L-Ala-D-gamma-Glu-L-Lys-D-Ala-D-Ala) (R04573, EC 6.3.2.10). Catalysed by Alr-MurF fusion protein: MG292_04290; UDP-N-acetylmuramoyl-tripeptide--D-alanyl-D-alanine ligase: MG292_05150.
- UDPMurNAc(oyl-L-Ala-D-gamma-Glu-L-Lys-D-Ala-D-Ala) + di-trans,poly-cis-Undecaprenyl phosphate => MurAc(oyl-L-Ala-D-gamma-Glu-L-Lys-D-Ala-D-Ala)-diphospho-undecaprenol. UDPMurNAc(oyl-L-Ala-D-gamma-Glu-L-Lys-D-Ala-D-Ala) + di-trans,poly-cis-Undecaprenyl phosphate <=> UMP + MurAc(oyl-L-Ala-D-gamma-Glu-L-Lys-D-Ala-D-Ala)-diphospho-undecaprenol (R05629, EC 2.7.8.13). Catalysed by phospho-N-acetylmuramoyl-pentapeptide-transferase: mraY (MG292_00885).
- MurAc(oyl-L-Ala-D-gamma-Glu-L-Lys-D-Ala-D-Ala)-diphospho-undecaprenol => Undecaprenyl-diphospho-N-acetylmuramoyl-(N-acetylglucosamine)-L-alanyl-gamma-D-glutamyl-L-lysyl-D-alanyl-D-alanine. MurAc(oyl-L-Ala-D-gamma-Glu-L-Lys-D-Ala-D-Ala)-diphospho-undecaprenol + UDP-N-acetyl-alpha-D-glucosamine <=> Undecaprenyl-diphospho-N-acetylmuramoyl-(N-acetylglucosamine)-L-alanyl-gamma-D-glutamyl-L-lysyl-D-alanyl-D-alanine + UDP (R05662, EC 2.4.1.227). Catalysed by UDP-N-acetylglucosamine--N-acetylmuramyl-(pentapeptide) pyrophosphoryl-undecaprenol N-acetylglucosamine transferase: murG (MG292_00870).
- UDP-N-acetylmuramoyl-L-alanyl-D-glutamate => UDP-N-acetylmuramoyl-L-alanyl-gamma-D-glutamyl-meso-2,6-diaminopimelate. ATP + UDP-N-acetylmuramoyl-L-alanyl-D-glutamate + meso-2,6-Diaminoheptanedioate <=> ADP + Orthophosphate + UDP-N-acetylmuramoyl-L-alanyl-gamma-D-glutamyl-meso-2,6-diaminopimelate (R02788, EC 6.3.2.13). Catalysed by UDP-N-acetylmuramoyl-L-alanyl-D-glutamate--2,6-diaminopimelate ligase: MG292_00890.
- UDP-N-acetylmuramoyl-L-alanyl-gamma-D-glutamyl-meso-2,6-diaminopimelate + D-Alanyl-D-alanine => UDP-N-acetylmuramoyl-L-alanyl-D-glutamyl-6-carboxy-L-lysyl-D-alanyl-D-alanine. ATP + UDP-N-acetylmuramoyl-L-alanyl-gamma-D-glutamyl-meso-2,6-diaminopimelate + D-Alanyl-D-alanine <=> ADP + Orthophosphate + UDP-N-acetylmuramoyl-L-alanyl-D-glutamyl-6-carboxy-L-lysyl-D-alanyl-D-alanine (R04617, EC 6.3.2.10). Catalysed by Alr-MurF fusion protein: MG292_04290; UDP-N-acetylmuramoyl-tripeptide--D-alanyl-D-alanine ligase: MG292_05150.
- UDP-N-acetylmuramoyl-L-alanyl-D-glutamyl-6-carboxy-L-lysyl-D-alanyl-D-alanine + di-trans,poly-cis-Undecaprenyl phosphate => Undecaprenyl-diphospho-N-acetylmuramoyl-L-alanyl-D-glutamyl-meso-2,6-diaminopimeloyl-D-alanyl-D-alanine. UDP-N-acetylmuramoyl-L-alanyl-D-glutamyl-6-carboxy-L-lysyl-D-alanyl-D-alanine + di-trans,poly-cis-Undecaprenyl phosphate <=> UMP + Undecaprenyl-diphospho-N-acetylmuramoyl-L-alanyl-D-glutamyl-meso-2,6-diaminopimeloyl-D-alanyl-D-alanine (R05630, EC 2.7.8.13). Catalysed by phospho-N-acetylmuramoyl-pentapeptide-transferase: mraY.
- Undecaprenyl-diphospho-N-acetylmuramoyl-L-alanyl-D-glutamyl-meso-2,6-diaminopimeloyl-D-alanyl-D-alanine => Undecaprenyl-diphospho-N-acetylmuramoyl-(N-acetylglucosamine)-L-alanyl-D-glutamyl-meso-2,6-diaminopimeloyl-D-alanyl-D-alanine. Undecaprenyl-diphospho-N-acetylmuramoyl-L-alanyl-D-glutamyl-meso-2,6-diaminopimeloyl-D-alanyl-D-alanine + UDP-N-acetyl-alpha-D-glucosamine <=> Undecaprenyl-diphospho-N-acetylmuramoyl-(N-acetylglucosamine)-L-alanyl-D-glutamyl-meso-2,6-diaminopimeloyl-D-alanyl-D-alanine + UDP (R05032, EC 2.4.1.227). Catalysed by UDP-N-acetylglucosamine--N-acetylmuramyl-(pentapeptide) pyrophosphoryl-undecaprenol N-acetylglucosamine transferase: murG.
- UDP-N-acetyl-3-(1-carboxyvinyl)-D-glucosamine => UDP-N-acetylmuramate. UDP-N-acetylmuramate + NADP+ <=> UDP-N-acetyl-3-(1-carboxyvinyl)-D-glucosamine + NADPH + H+ (R03192, EC 1.3.1.98). Catalysed by UDP-N-acetylmuramate dehydrogenase: murB.
- D-Alanine <=> D-Alanyl-D-alanine. ATP + 2 D-Alanine <=> ADP + Orthophosphate + D-Alanyl-D-alanine (R01150, EC 6.3.2.4). Catalysed by D-alanine-D-alanine ligase: MG292_07580.
- trans,trans-Farnesyl diphosphate => di-trans,poly-cis-Undecaprenyl diphosphate. trans,trans-Farnesyl diphosphate + 8 Isopentenyl diphosphate <=> di-trans,poly-cis-Undecaprenyl diphosphate + 8 Diphosphate (R06447, EC 2.5.1.31). Catalysed by undecaprenyl diphosphate synthase: MG292_01275.
- di-trans,poly-cis-Undecaprenyl diphosphate => di-trans,poly-cis-Undecaprenyl phosphate. di-trans,poly-cis-Undecaprenyl diphosphate + H2O <=> di-trans,poly-cis-Undecaprenyl phosphate + Orthophosphate (R05627, EC 3.6.1.27). Catalysed by undecaprenyl-diphosphatase: MG292_01935; undecaprenyl-diphosphatase: MG292_00985.

Other genes on the map
- MG292_00895: PASTA domain-containing protein [K03587; EC 3.4.16.4]
- mtgA (MG292_03895): monofunctional biosynthetic peptidoglycan transglycosylase [K03814; EC 2.4.99.28]
- MG292_03400: transglycosylase domain-containing protein [K05366; EC 2.4.99.28, 3.4.16.4]
- mrdA (MG292_04720): penicillin-binding protein 2 [K05515; EC 3.4.16.4]
- rodA (MG292_04715): peptidoglycan glycosyltransferase [K05837; EC 2.4.99.28]

Name of this pathway: Peptidoglycan biosynthesis - Flavobacterium keumense
KEGG pathway fke00550
Class: Metabolism > Glycan biosynthesis and metabolism
